HESX1: predicted functional interactions
Reactome functional interaction network. Organism: Homo sapiens.

- HESX1 has a predicted functional interaction (classifier score) with CBFA2T3 (0.89), HOXC8 (0.93), PRMT6 (0.91), TLE1 (0.91).